L-kynurenine degradation in Rhynchosporium graminicola

Class: Amino-acid degradation. Proteins placed by automatic annotation (unreviewed entries).

Sub-pathway: L-alanine and anthranilate from L-kynurenine
Step 1 of 1: kynureninase (EC 3.7.1.3). Genes: BNA5 (RCO7_05265, A0A1E1LS18)
  L-kynurenine + H2O = anthranilate + L-alanine + H(+) [RHEA:16813]
  3-hydroxy-L-kynurenine + H2O = 3-hydroxyanthranilate + L-alanine + H(+) [RHEA:25143]
Step 1 of 1: kynureninase (EC 3.7.1.3). Genes: BNA5 (RCO7_11197, A0A1E1LCR7)
  3-hydroxy-L-kynurenine + H2O = 3-hydroxyanthranilate + L-alanine + H(+) [RHEA:25143]
  L-kynurenine + H2O = anthranilate + L-alanine + H(+) [RHEA:16813]
